ORUFI07G06610 targets (part 1 of 7)
Oryza rufipogon, PlantRegMap

Method: promoter scan with the factor's binding motif, no further support

Genes with the motif in their promoter (14043):
ORUFI09G16540, ORUFI08G07590, ORUFI07G07440, EPlORUG00000000309, ORUFI06G26950, ORUFI04G07210, ORUFI10G10370, ORUFI03G21670, ORUFI03G15890, ORUFI04G00260, ORUFI03G03730, ORUFI04G14830, ORUFI04G30370, ORUFI06G04510, ORUFI08G20160, ORUFI01G41950, ORUFI03G17770, ORUFI07G10890, ORUFI02G16440, ORUFI06G02320, ORUFI10G12030, ORUFI10G07560, ORUFI06G11780, ORUFI05G07080, ORUFI02G01020,
ORUFI01G00280, ORUFI07G05880, ORUFI04G30600, ORUFI06G12440, ORUFI05G21110, ORUFI04G14220, ORUFI05G07410, ORUFI12G00570, ORUFI09G08490, ORUFI12G14250, ORUFI07G22480, ORUFI06G16030, ORUFI08G08430, ORUFI04G05470, ORUFI08G18440, ORUFI10G14470, ORUFI02G24960, ORUFI01G14450, ORUFI01G39670, ORUFI01G21370, ORUFI02G10360, ORUFI03G26310, ORUFI12G08610, ORUFI03G25810, ORUFI09G13420,
ORUFI11G00890, ORUFI08G25780, ORUFI07G07850, ORUFI05G05650, ORUFI07G18850, ORUFI05G03060, ORUFI06G01780, ORUFI07G27570, ORUFI03G31570, ORUFI08G24940, ORUFI08G06900, ORUFI04G14620, ORUFI05G00800, ORUFI07G10160, ORUFI07G23360, ORUFI07G13830, ORUFI12G12980, ORUFI04G07630, ORUFI02G00540, ORUFI01G18070, ORUFI08G21670, ORUFI11G03440, ORUFI03G08600, ORUFI08G03560, ORUFI12G01330,
ORUFI07G19410, ORUFI04G26690, ORUFI01G02410, ORUFI06G24160, ORUFI08G03680, ORUFI08G09080, ORUFI07G07830, ORUFI02G00220, ORUFI01G01520, ORUFI06G23130, ORUFI05G04160, ORUFI03G35840, ORUFI06G28070, ORUFI04G24180, ORUFI04G31320, ORUFI02G25710, ORUFI05G21240, ORUFI01G32990, ORUFI01G41790, ORUFI01G06880, ORUFI08G21690, ORUFI05G28240, ORUFI08G18070, ORUFI03G15370, ORUFI01G07140,
ORUFI01G03880, ORUFI01G21350, ORUFI05G05730, ORUFI08G22980, ORUFI06G02070, ORUFI07G15360, ORUFI07G25410, ORUFI02G06710, ORUFI11G16090, ORUFI02G14730, ORUFI11G21600, ORUFI08G19680, ORUFI05G11290, ORUFI01G29170, ORUFI06G14920, ORUFI05G05250, ORUFI02G38780, ORUFI02G20750, ORUFI08G25960, ORUFI08G06570, ORUFI08G02810, ORUFI06G07870, ORUFI07G23320, ORUFI01G07010, ORUFI08G00820,
ORUFI06G10320, ORUFI01G00670, ORUFI01G38850, ORUFI05G17850, ORUFI04G15690, ORUFI08G20330, ORUFI05G26560, ORUFI03G16990, ORUFI03G03650, ORUFI03G43460, ORUFI02G36740, EPlORUG00000002448, EPlORUG00000000307, ORUFI01G08940, ORUFI11G12280, ORUFI02G31510, ORUFI07G18780, ORUFI07G12250, ORUFI02G07450, ORUFI08G01990, ORUFI02G17440, ORUFI02G10550, ORUFI11G08390, ORUFI04G12680, ORUFI01G32120,
ORUFI11G04870, ORUFI05G03010, ORUFI02G05490, ORUFI07G21830, ORUFI11G23480, ORUFI06G26700, ORUFI08G09360, ORUFI12G09520, ORUFI10G07630, ORUFI09G17920, ORUFI11G18500, ORUFI03G35620, ORUFI09G03750, ORUFI12G21030, ORUFI06G11460, ORUFI01G39290, ORUFI05G26210, ORUFI03G38990, ORUFI11G12270, ORUFI01G22160, ORUFI09G20030, ORUFI12G14720, ORUFI05G19180, ORUFI08G23870, ORUFI04G17550,
ORUFI09G19410, ORUFI05G23280, ORUFI10G16390, ORUFI04G15660, ORUFI01G21860, ORUFI02G21210, ORUFI05G22790, ORUFI02G14910, ORUFI11G07290, ORUFI07G23180, EPlORUG00000002935, ORUFI01G47740, EPlORUG00000001577, ORUFI11G25240, ORUFI02G33780, ORUFI12G14360, ORUFI11G16260, ORUFI05G00320, ORUFI03G35480, ORUFI05G18330, ORUFI06G22820, ORUFI08G24710, ORUFI03G15480, ORUFI01G23630, ORUFI12G04830,
ORUFI08G15980, ORUFI07G06240, ORUFI07G04470, ORUFI03G42000, ORUFI07G28120, ORUFI01G25510, ORUFI09G13430, ORUFI05G09330, ORUFI12G19880, ORUFI10G15930, ORUFI11G17440, ORUFI07G02700, ORUFI07G08650, ORUFI06G07400, ORUFI06G00330, ORUFI11G03400, ORUFI01G21200, ORUFI02G29210, ORUFI04G21950, ORUFI11G22540, ORUFI01G01470, ORUFI05G04080, ORUFI06G16750, ORUFI07G14470, ORUFI06G22930,
ORUFI01G42480, ORUFI06G20030, ORUFI05G30080, ORUFI08G10660, ORUFI02G03460, ORUFI01G49280, ORUFI02G26970, ORUFI05G01350, ORUFI01G44070, ORUFI11G13370, ORUFI09G11970, ORUFI09G17160, ORUFI06G08390, ORUFI11G19920, ORUFI10G05840, ORUFI10G03770, ORUFI02G18200, ORUFI09G04170, ORUFI04G29670, ORUFI05G01090, ORUFI03G18160, ORUFI09G05400, ORUFI06G03700, ORUFI08G19560, ORUFI09G16310,
ORUFI12G20960, ORUFI06G18210, ORUFI01G12440, ORUFI12G16170, ORUFI02G28500, ORUFI07G01660, ORUFI11G17950, ORUFI12G22210, ORUFI10G16500, ORUFI08G04230, ORUFI06G13690, ORUFI10G02210, ORUFI01G04000, ORUFI11G21680, ORUFI01G04120, ORUFI03G16840, ORUFI09G09370, ORUFI10G10980, ORUFI03G05300, ORUFI11G19470, ORUFI03G37210, ORUFI08G16880, ORUFI11G03320, ORUFI02G04630, ORUFI08G18020,
ORUFI12G00490, ORUFI11G25230, ORUFI07G13810, ORUFI11G03520, ORUFI10G09100, ORUFI04G06910, ORUFI04G31870, ORUFI11G15500, ORUFI05G08730, ORUFI06G28980, ORUFI11G19960, ORUFI01G46200, ORUFI08G02480, ORUFI02G17620, ORUFI05G06230, ORUFI10G04880, ORUFI10G08690, ORUFI04G05510, ORUFI12G05680, ORUFI10G02620, ORUFI03G09140, ORUFI05G27680, ORUFI03G41050, ORUFI09G10160, ORUFI03G22220,
ORUFI11G04390, ORUFI12G16630, ORUFI01G15740, ORUFI06G19410, ORUFI03G24390, ORUFI02G00630, ORUFI03G06810, ORUFI11G04190, ORUFI05G19210, ORUFI07G17400, ORUFI01G17190, ORUFI02G17080, ORUFI02G07880, ORUFI01G03330, ORUFI08G20230, ORUFI06G09680, ORUFI04G29530, ORUFI11G05210, ORUFI06G02510, ORUFI05G11840, ORUFI07G13370, ORUFI01G01360, ORUFI06G13800, ORUFI03G24310, ORUFI10G15110,
ORUFI02G34270, ORUFI08G09290, ORUFI02G07210, ORUFI12G06830, ORUFI06G19030, ORUFI10G11450, ORUFI02G36240, ORUFI07G23200, ORUFI11G07460, ORUFI04G20880, ORUFI01G26440, ORUFI01G11810, ORUFI03G24330, ORUFI01G42280, ORUFI10G20530, ORUFI08G04900, ORUFI03G36180, ORUFI08G05120, ORUFI06G24180, ORUFI11G19780, ORUFI06G25840, ORUFI10G14530, ORUFI08G22720, ORUFI07G03380, ORUFI11G07930,
ORUFI01G20770, ORUFI10G19610, ORUFI06G26900, ORUFI06G08110, ORUFI09G02620, ORUFI11G18100, ORUFI10G01680, ORUFI03G13220, ORUFI09G14170, ORUFI07G08400, ORUFI06G26620, ORUFI06G21180, ORUFI11G17350, ORUFI04G25910, ORUFI03G36960, ORUFI02G16990, ORUFI03G33490, ORUFI09G17510, ORUFI02G11120, ORUFI08G25930, ORUFI06G28240, ORUFI08G03360, ORUFI10G02540, ORUFI03G30500, ORUFI08G02990,
ORUFI01G17790, ORUFI02G11320, ORUFI08G19380, ORUFI06G22530, ORUFI04G11190, ORUFI09G15990, ORUFI12G18600, ORUFI04G26640, ORUFI05G18040, ORUFI07G13210, ORUFI08G09570, ORUFI10G20150, ORUFI06G02080, ORUFI10G18420, ORUFI12G22220, ORUFI12G00680, ORUFI11G23300, ORUFI05G27530, ORUFI03G03500, ORUFI05G01020, ORUFI01G03820, ORUFI12G18430, ORUFI03G12430, ORUFI08G05880, ORUFI12G04240,
ORUFI11G02980, ORUFI04G08500, ORUFI05G27130, ORUFI11G07950, ORUFI03G04140, ORUFI02G34790, ORUFI04G01470, ORUFI05G27540, ORUFI04G11910, ORUFI01G18980, ORUFI02G07980, ORUFI11G16220, ORUFI07G02210, ORUFI12G21940, ORUFI05G03660, ORUFI01G27100, ORUFI10G08140, ORUFI10G07550, ORUFI05G18780, ORUFI02G05150, ORUFI08G23490, ORUFI08G21740, ORUFI04G01600, ORUFI01G31690, ORUFI01G34220,
ORUFI11G04960, ORUFI06G28760, ORUFI02G37810, ORUFI10G11930, ORUFI09G15860, ORUFI01G20670, ORUFI01G36590, ORUFI02G20400, ORUFI07G22590, ORUFI04G16530, ORUFI09G05440, ORUFI01G10410, ORUFI03G05680, ORUFI11G03390, ORUFI05G21120, ORUFI03G42190, ORUFI01G27650, ORUFI03G33750, ORUFI01G49140, ORUFI03G21170, ORUFI06G06170, ORUFI01G40490, ORUFI02G37320, ORUFI08G12940, ORUFI06G20800,
ORUFI07G05170, ORUFI11G13420, ORUFI05G18970, ORUFI08G16060, ORUFI01G23820, ORUFI02G21240, ORUFI05G28690, ORUFI05G14400, ORUFI09G16520, ORUFI07G17930, ORUFI08G05900, ORUFI04G09660, ORUFI08G08740, ORUFI06G26840, ORUFI07G00530, ORUFI03G13790, ORUFI05G27110, ORUFI07G25460, ORUFI07G13140, ORUFI02G16050, ORUFI06G29680, ORUFI06G03010, ORUFI11G05050, ORUFI06G30170, ORUFI10G20710,
ORUFI05G16390, ORUFI11G19010, ORUFI01G03470, ORUFI02G21840, ORUFI05G30280, ORUFI05G16650, ORUFI03G08610, ORUFI01G07410, ORUFI09G00850, ORUFI08G21430, ORUFI10G12670, ORUFI01G02500, ORUFI10G17270, ORUFI03G20540, ORUFI01G01350, ORUFI03G13560, ORUFI11G17740, EPlORUG00000000050, ORUFI01G25430, ORUFI06G00050, ORUFI09G11050, ORUFI01G05620, ORUFI02G30150, ORUFI09G16070, ORUFI06G24750,
ORUFI02G25240, ORUFI08G13110, ORUFI10G15920, ORUFI07G20380, ORUFI02G09420, ORUFI01G19090, ORUFI01G20530, ORUFI12G19340, ORUFI01G07760, ORUFI03G05500, ORUFI05G13270, ORUFI03G05190, ORUFI08G23590, ORUFI02G38020, ORUFI04G28580, ORUFI03G38140, ORUFI08G21770, ORUFI08G02700, ORUFI10G09600, ORUFI11G22730, ORUFI11G03820, ORUFI02G05960, ORUFI01G20820, ORUFI05G12080, ORUFI01G32640,
ORUFI01G00050, ORUFI03G34460, ORUFI03G30060, ORUFI03G14320, ORUFI05G10950, ORUFI06G24570, ORUFI12G03850, ORUFI05G21040, ORUFI09G11900, ORUFI02G35840, ORUFI05G24390, ORUFI06G02750, ORUFI07G06790, ORUFI05G26890, ORUFI06G26210, ORUFI06G27430, ORUFI07G07110, ORUFI12G08570, ORUFI01G01330, ORUFI01G40640, ORUFI03G26120, ORUFI01G09660, ORUFI06G16310, ORUFI07G18980, ORUFI07G06090,
ORUFI10G02700, ORUFI03G17620, ORUFI02G02710, ORUFI10G02410, ORUFI09G18270, ORUFI03G13620, ORUFI06G30300, ORUFI02G26740, ORUFI09G19670, ORUFI12G05510, ORUFI10G16820, ORUFI04G20760, ORUFI05G10740, ORUFI10G07360, ORUFI04G31620, ORUFI02G08080, ORUFI03G01330, ORUFI12G07960, ORUFI07G13630, ORUFI07G16030, ORUFI01G33040, ORUFI12G04530, ORUFI11G14760, ORUFI02G38180, ORUFI08G17750,
ORUFI01G23860, ORUFI05G14640, ORUFI03G13480, ORUFI01G29250, ORUFI09G08770, ORUFI06G04780, ORUFI01G11040, ORUFI09G05030, EPlORUG00000000746, ORUFI04G14120, ORUFI11G24080, ORUFI09G00090, ORUFI12G12330, ORUFI07G13670, ORUFI06G26060, ORUFI10G17670, ORUFI08G17560, ORUFI08G12810, ORUFI07G25550, ORUFI10G00030, ORUFI02G18420, ORUFI02G03760, ORUFI02G27120, ORUFI10G10220, ORUFI10G00710,
ORUFI03G23990, ORUFI03G29470, ORUFI06G07760, ORUFI12G11740, ORUFI02G13790, ORUFI11G15610, ORUFI05G17610, ORUFI07G22600, ORUFI05G03000, ORUFI12G17710, ORUFI07G17830, ORUFI06G17550, ORUFI05G02690, ORUFI04G12830, ORUFI02G31160, ORUFI09G00080, ORUFI11G24400, ORUFI05G28460, ORUFI01G25170, ORUFI09G15670, ORUFI04G17670, ORUFI07G15030, ORUFI04G00500, ORUFI06G10330, ORUFI11G11940,
ORUFI05G23550, ORUFI04G25460, ORUFI11G08030, ORUFI03G31510, ORUFI03G38560, ORUFI01G01080, ORUFI11G03160, ORUFI07G18010, ORUFI02G03870, ORUFI08G19040, ORUFI03G38640, ORUFI07G13850, ORUFI06G23230, ORUFI06G16850, ORUFI02G02780, ORUFI04G28370, ORUFI12G05040, ORUFI11G22100, ORUFI02G13130, ORUFI01G42050, ORUFI04G28690, ORUFI01G07710, EPlORUG00000002770, ORUFI07G02580, ORUFI05G03830,
ORUFI09G15020, ORUFI06G10400, ORUFI09G17980, ORUFI11G24970, ORUFI12G00220, ORUFI04G15800, ORUFI08G24160, ORUFI01G32970, ORUFI02G10290, ORUFI02G03750, ORUFI07G19160, ORUFI11G19410, ORUFI08G22340, ORUFI09G19390, ORUFI03G19710, ORUFI01G39190, ORUFI05G16980, ORUFI08G23120, ORUFI07G07870, ORUFI12G18540, ORUFI12G03400, ORUFI09G13120, ORUFI06G23550, ORUFI05G27060, ORUFI02G14200,
ORUFI11G16520, ORUFI03G35910, ORUFI08G21790, ORUFI05G03510, ORUFI06G29770, ORUFI01G45030, ORUFI10G09270, ORUFI03G21820, ORUFI06G21170, ORUFI01G34960, ORUFI08G02490, ORUFI04G23940, ORUFI05G01210, ORUFI12G04090, ORUFI03G39860, ORUFI09G13160, ORUFI08G15760, ORUFI01G05030, ORUFI01G06370, ORUFI11G15690, ORUFI09G03800, ORUFI07G23080, ORUFI09G00340, ORUFI01G37930, ORUFI06G08950,
ORUFI03G14370, EPlORUG00000002779, ORUFI07G11280, ORUFI03G41900, ORUFI12G07360, ORUFI12G15050, ORUFI06G23310, ORUFI01G14720, EPlORUG00000001771, EPlORUG00000000368, ORUFI06G08300, ORUFI10G00510, ORUFI05G27660, ORUFI08G19050, ORUFI04G07040, ORUFI12G17520, ORUFI11G10950, ORUFI09G17600, ORUFI08G23010, ORUFI04G20850, ORUFI10G13150, ORUFI09G18530, ORUFI06G23410, ORUFI08G06420, ORUFI03G01730,
ORUFI05G29070, ORUFI03G42030, ORUFI08G09090, ORUFI04G09770, ORUFI10G15850, ORUFI03G40130, ORUFI06G18270, ORUFI04G08010, ORUFI05G04050, ORUFI05G13340, ORUFI12G05150, ORUFI01G24080, ORUFI01G47410, ORUFI10G21070, ORUFI05G15170, ORUFI07G07890, ORUFI05G22560, ORUFI01G48020, ORUFI08G12450, ORUFI03G11330, ORUFI09G01800, EPlORUG00000000108, ORUFI02G33200, ORUFI05G22820, ORUFI02G25940,
ORUFI12G15960, ORUFI07G21480, ORUFI10G17290, ORUFI08G15150, ORUFI05G30170, ORUFI01G43580, ORUFI09G05200, ORUFI05G26550, EPlORUG00000002435, ORUFI03G16880, ORUFI01G13050, ORUFI03G04660, ORUFI12G19220, ORUFI07G24400, ORUFI04G26620, ORUFI02G07640, ORUFI07G22720, ORUFI07G03970, ORUFI11G23200, ORUFI01G14010, ORUFI05G19680, ORUFI12G20820, ORUFI09G16820, ORUFI06G23040, ORUFI01G42200,
ORUFI10G17810, ORUFI02G39750, ORUFI04G28070, ORUFI11G04250, ORUFI03G13940, ORUFI10G12970, ORUFI06G24920, ORUFI01G34210, ORUFI09G12910, ORUFI09G04780, ORUFI02G06190, ORUFI03G17060, ORUFI02G09790, ORUFI10G08630, ORUFI07G19980, ORUFI03G31860, ORUFI09G05180, ORUFI12G05390, ORUFI12G14520, ORUFI03G35730, ORUFI05G23080, ORUFI02G18310, ORUFI05G27710, ORUFI12G04600, ORUFI03G19920,
ORUFI04G18740, ORUFI03G43130, ORUFI07G06510, ORUFI01G31090, ORUFI12G04870, ORUFI02G02690, ORUFI12G08660, ORUFI03G08250, ORUFI09G16640, ORUFI03G36100, ORUFI07G07960, ORUFI02G22580, ORUFI01G42210, ORUFI08G25070, ORUFI04G00070, ORUFI02G04000, ORUFI08G10410, ORUFI03G08010, ORUFI04G04960, ORUFI05G19650, ORUFI04G08070, ORUFI03G30520, ORUFI02G13540, ORUFI04G32020, ORUFI05G16040,
ORUFI06G20350, ORUFI09G19510, ORUFI12G20920, ORUFI09G10830, ORUFI01G45780, ORUFI05G19840, ORUFI02G30140, ORUFI08G12680, ORUFI05G01690, ORUFI02G08490, ORUFI06G06680, ORUFI08G05560, ORUFI06G18230, ORUFI01G21670, ORUFI08G25380, ORUFI04G19730, ORUFI02G25770, ORUFI02G03520, ORUFI03G34780, ORUFI03G38620, ORUFI04G18890, ORUFI09G07800, ORUFI05G25580, ORUFI06G10060, ORUFI06G18760,
ORUFI01G24440, ORUFI09G06210, ORUFI09G18860, ORUFI04G13420, ORUFI04G06260, ORUFI03G10090, ORUFI03G35520, ORUFI02G31960, ORUFI08G11010, ORUFI08G16020, ORUFI05G00590, ORUFI10G02780, ORUFI01G12730, ORUFI10G07600, ORUFI12G20260, ORUFI07G21640, ORUFI03G03770, ORUFI12G18070, ORUFI08G02830, ORUFI01G08080, ORUFI12G03010, ORUFI04G22340, ORUFI11G16840, ORUFI12G07250, ORUFI05G03950,
ORUFI02G38250, ORUFI07G01450, ORUFI09G03450, EPlORUG00000000676, ORUFI06G03500, ORUFI12G20550, ORUFI04G13110, ORUFI01G46610, ORUFI01G06800, ORUFI02G12690, ORUFI05G22910, ORUFI12G03450, ORUFI01G32660, ORUFI09G13870, ORUFI06G13480, ORUFI08G00920, ORUFI08G15610, ORUFI06G19640, ORUFI05G27120, ORUFI01G12220, ORUFI02G13820, ORUFI08G17600, ORUFI03G00660, ORUFI04G17010, ORUFI01G26330,
ORUFI02G32200, ORUFI07G16890, ORUFI04G31570, ORUFI04G06150, ORUFI02G29360, ORUFI03G08630, ORUFI10G17050, ORUFI06G18310, ORUFI01G40800, ORUFI02G36600, ORUFI08G13710, ORUFI07G25760, ORUFI09G12170, ORUFI03G18830, ORUFI02G12560, ORUFI07G05260, ORUFI10G09960, ORUFI02G17880, ORUFI08G00640, ORUFI02G37380, ORUFI12G05560, ORUFI12G18670, ORUFI01G08130, ORUFI01G21490, ORUFI06G08530,
ORUFI06G12380, ORUFI03G39080, ORUFI02G28660, ORUFI01G18800, ORUFI01G34290, ORUFI02G01250, ORUFI05G22830, ORUFI11G12250, ORUFI01G27050, ORUFI03G34740, ORUFI12G07470, ORUFI11G18370, ORUFI03G39980, ORUFI06G17330, ORUFI01G09360, ORUFI10G06620, ORUFI02G10490, ORUFI03G09020, ORUFI05G04320, ORUFI07G28440, ORUFI04G03300, ORUFI01G12130, ORUFI06G06520, ORUFI05G24850, ORUFI03G28570,
ORUFI04G17490, ORUFI10G09750, ORUFI08G07620, ORUFI01G15780, ORUFI04G17770, ORUFI02G32090, ORUFI10G02710, ORUFI02G34060, ORUFI08G19860, ORUFI01G05180, ORUFI09G11570, ORUFI01G36420, ORUFI05G19860, ORUFI01G33850, ORUFI05G22650, ORUFI11G16610, ORUFI04G03860, ORUFI06G10760, ORUFI10G11570, ORUFI02G32220, ORUFI03G17100, ORUFI09G14280, ORUFI11G06480, ORUFI03G29230, ORUFI09G00610,
ORUFI12G09790, ORUFI09G20390, ORUFI11G16460, ORUFI02G39030, ORUFI08G21210, ORUFI06G07270, ORUFI06G18980, ORUFI06G02000, ORUFI11G07590, ORUFI05G24040, ORUFI04G26670, ORUFI09G18560, ORUFI08G04820, ORUFI11G08380, ORUFI02G20220, ORUFI10G08500, EPlORUG00000003195, ORUFI01G14960, ORUFI08G00800, ORUFI12G06920, ORUFI01G02750, ORUFI09G00250, ORUFI04G16810, ORUFI03G20710, ORUFI02G04010,
ORUFI02G37450, ORUFI04G25430, ORUFI11G02480, ORUFI05G06840, ORUFI12G20420, ORUFI09G11510, ORUFI10G01800, ORUFI09G19090, ORUFI07G25180, ORUFI09G15720, ORUFI12G02370, ORUFI11G17390, ORUFI03G07540, ORUFI07G04120, ORUFI12G08890, ORUFI03G08360, ORUFI11G00590, ORUFI08G00440, ORUFI07G15480, ORUFI05G05090, ORUFI01G40770, ORUFI05G01900, ORUFI09G14710, ORUFI11G15100, ORUFI01G09500,
ORUFI04G07160, ORUFI05G01290, ORUFI01G04470, ORUFI11G04670, ORUFI07G17200, ORUFI01G41960, ORUFI12G13780, ORUFI03G24970, ORUFI10G19170, ORUFI02G17210, ORUFI01G36470, ORUFI08G11610, ORUFI03G03570, ORUFI03G28930, ORUFI11G06550, ORUFI01G26980, ORUFI09G21890, ORUFI08G06410, ORUFI07G20400, ORUFI07G03330, ORUFI01G21360, ORUFI06G11000, ORUFI01G47160, ORUFI08G17020, ORUFI08G03820,
ORUFI07G24620, ORUFI12G20760, ORUFI05G30260, ORUFI12G12480, ORUFI04G13300, ORUFI02G37420, ORUFI03G03020, ORUFI07G10230, ORUFI05G15690, ORUFI03G24610, ORUFI10G20860, ORUFI06G02390, ORUFI08G17630, ORUFI05G23430, ORUFI10G12330, ORUFI06G21590, ORUFI11G20780, ORUFI02G36960, ORUFI05G12850, ORUFI07G18840, ORUFI03G38410, ORUFI04G05460, ORUFI12G15040, ORUFI01G11390, ORUFI06G27570,
ORUFI06G23320, ORUFI05G26650, ORUFI12G04550, ORUFI02G07390, ORUFI06G01270, ORUFI05G19640, ORUFI07G02870, ORUFI08G04420, ORUFI07G11580, ORUFI07G04980, ORUFI07G27410, ORUFI12G11060, ORUFI06G04000, ORUFI03G18110, ORUFI02G19280, ORUFI02G17600, ORUFI07G19010, ORUFI01G16540, ORUFI08G19300, ORUFI04G01120, ORUFI03G22390, ORUFI10G06830, ORUFI08G01790, ORUFI08G16400, ORUFI10G00980,
ORUFI01G12030, ORUFI08G05160, ORUFI08G21960, ORUFI07G17770, ORUFI11G14410, ORUFI05G06360, ORUFI04G15210, ORUFI02G38710, ORUFI03G34720, ORUFI08G16260, ORUFI02G00520, EPlORUG00000002753, ORUFI05G21130, ORUFI06G17370, ORUFI01G04320, ORUFI06G00260, ORUFI07G27070, ORUFI11G19340, ORUFI06G27750, ORUFI05G01410, ORUFI06G03610, ORUFI01G11500, ORUFI09G12850, ORUFI09G18590, ORUFI02G07230,
ORUFI05G04370, ORUFI02G31910, ORUFI05G27980, ORUFI09G03300, ORUFI02G38610, ORUFI04G29710, ORUFI07G19960, ORUFI06G08140, ORUFI07G20890, ORUFI08G06980, ORUFI05G28510, ORUFI08G14770, ORUFI01G44620, ORUFI08G04300, ORUFI03G06300, ORUFI01G05650, ORUFI01G21210, ORUFI09G05120, ORUFI07G02050, ORUFI04G11990, ORUFI05G29120, ORUFI01G30380, ORUFI11G03180, ORUFI10G10840, ORUFI07G28300,
ORUFI09G01750, ORUFI03G14530, ORUFI02G10050, ORUFI11G03190, ORUFI08G12630, ORUFI03G04740, ORUFI09G00180, ORUFI12G18450, ORUFI09G07350, ORUFI01G01420, ORUFI09G10880, ORUFI05G05910, ORUFI11G24730, ORUFI10G02960, ORUFI01G03660, ORUFI08G06170, ORUFI01G14640, ORUFI02G21960, ORUFI04G04330, ORUFI09G16810, ORUFI02G06790, ORUFI05G23240, ORUFI09G06950, ORUFI12G00320, ORUFI03G31250,
ORUFI09G18360, ORUFI01G05860, ORUFI07G11760, ORUFI10G01070, ORUFI05G06980, ORUFI03G29510, ORUFI05G17560, ORUFI01G31770, ORUFI06G29080, ORUFI02G02520, ORUFI01G26590, ORUFI05G24810, ORUFI01G28380, ORUFI06G11760, ORUFI11G10860, ORUFI08G15380, ORUFI08G10560, ORUFI01G01870, ORUFI02G05990, ORUFI05G04780, ORUFI06G12830, ORUFI10G04510, ORUFI05G27490, ORUFI04G15980, ORUFI04G27990,
ORUFI03G06920, ORUFI02G06910, ORUFI12G14530, ORUFI11G10120, ORUFI12G22550, ORUFI06G14540, ORUFI06G17770, ORUFI05G23800, ORUFI07G01360, ORUFI08G05370, ORUFI07G04930, ORUFI10G11230, ORUFI03G00500, ORUFI02G24020, ORUFI09G09110, ORUFI11G07670, ORUFI06G02170, ORUFI01G17660, ORUFI07G17790, ORUFI07G15440, ORUFI04G04860, ORUFI02G11870, ORUFI02G19390, ORUFI07G00280, ORUFI02G31320,
ORUFI06G18490, ORUFI01G12110, ORUFI02G26670, ORUFI08G08380, ORUFI09G16710, ORUFI10G18970, ORUFI06G08420, ORUFI04G22490, ORUFI04G32440, ORUFI03G40380, ORUFI03G40180, EPlORUG00000002956, ORUFI05G22460, ORUFI12G16080, ORUFI03G00890, ORUFI11G08170, ORUFI03G00560, ORUFI07G16660, ORUFI06G05300, ORUFI01G49380, ORUFI08G06910, ORUFI01G31240, ORUFI01G10040, ORUFI06G12700, ORUFI04G11800,
ORUFI02G30510, ORUFI06G11560, ORUFI05G06650, ORUFI02G14500, ORUFI11G02030, ORUFI04G08380, ORUFI05G03840, ORUFI06G06790, ORUFI02G27440, ORUFI07G09520, ORUFI03G35040, ORUFI09G13500, ORUFI08G26330, ORUFI09G14860, ORUFI08G11160, ORUFI02G01910, ORUFI11G17370, ORUFI10G16510, ORUFI02G14470, ORUFI02G36810, ORUFI12G05330, ORUFI09G16620, ORUFI11G02830, ORUFI06G13490, ORUFI07G08560,
ORUFI09G04950, ORUFI08G02740, ORUFI11G05860, ORUFI05G03380, ORUFI08G00850, ORUFI12G17170, ORUFI06G06400, ORUFI03G38840, ORUFI04G28540, ORUFI01G34270, ORUFI07G24760, ORUFI01G42500, ORUFI12G18760, ORUFI04G02920, ORUFI09G12360, ORUFI01G03940, ORUFI01G17180, ORUFI04G26930, ORUFI04G29300, ORUFI10G05030, ORUFI01G39900, ORUFI12G13870, ORUFI04G17230, ORUFI03G41710, ORUFI02G30700,
ORUFI01G42620, ORUFI12G19360, ORUFI08G11340, ORUFI01G25020, ORUFI03G13460, ORUFI02G17560, ORUFI08G16960, ORUFI05G19970, ORUFI05G15600, ORUFI01G36040, ORUFI08G00190, ORUFI05G02870, ORUFI10G02760, ORUFI01G44770, ORUFI10G19680, ORUFI01G23380, ORUFI01G07800, ORUFI04G27080, ORUFI05G02830, ORUFI03G17670, ORUFI08G02900, ORUFI05G30230, EPlORUG00000003025, ORUFI10G17130, ORUFI09G03680,
ORUFI09G17700, ORUFI12G17280, ORUFI02G31120, ORUFI01G00330, ORUFI06G00590, ORUFI12G00500, ORUFI03G07380, ORUFI06G10870, ORUFI01G46810, ORUFI05G27140, ORUFI07G06370, ORUFI06G29540, ORUFI02G39490, ORUFI02G09680, ORUFI07G04210, ORUFI06G03300, ORUFI11G00240, ORUFI01G15200, ORUFI03G19900, ORUFI03G31600, ORUFI06G08520, ORUFI02G16260, ORUFI03G37770, ORUFI03G35610, ORUFI03G36470,
ORUFI05G03940, ORUFI06G12130, ORUFI08G02110, ORUFI09G21010, ORUFI07G09340, ORUFI02G03650, ORUFI08G20280, ORUFI02G21670, ORUFI08G02880, ORUFI07G02910, ORUFI07G07930, ORUFI10G17510, ORUFI06G30090, ORUFI01G18120, ORUFI03G15220, ORUFI08G04810, ORUFI02G23900, ORUFI03G11410, ORUFI07G16730, ORUFI02G29220, EPlORUG00000000833, ORUFI11G03450, ORUFI08G09770, ORUFI07G06920, ORUFI01G48110,
ORUFI11G21230, ORUFI12G13990, ORUFI02G07280, ORUFI01G36570, ORUFI09G12450, ORUFI01G02020, ORUFI07G13490, ORUFI05G27230, ORUFI09G00160, ORUFI07G03220, ORUFI03G18710, ORUFI03G17350, ORUFI09G21510, ORUFI05G24830, ORUFI05G00280, ORUFI11G03940, ORUFI01G08570, ORUFI10G10050, ORUFI05G26110, ORUFI05G28860, ORUFI01G29020, ORUFI02G37550, ORUFI01G06940, ORUFI08G05270, ORUFI08G06450,
ORUFI03G43400, ORUFI01G10690, ORUFI04G28090, ORUFI05G15280, ORUFI04G13340, ORUFI01G24610, ORUFI08G22470, ORUFI01G16370, ORUFI01G32900, ORUFI03G09940, ORUFI02G39640, ORUFI01G14140, ORUFI02G09090, ORUFI04G03660, ORUFI01G20440, ORUFI02G13750, ORUFI09G05710, ORUFI04G15910, ORUFI05G00530, ORUFI04G22230, ORUFI01G10580, ORUFI08G18970, ORUFI05G13150, ORUFI06G17730, ORUFI08G01710,
ORUFI06G09980, ORUFI04G16920, ORUFI10G13680, ORUFI11G10680, ORUFI01G00450, ORUFI08G17790, ORUFI07G01140, ORUFI07G03420, ORUFI06G05260, ORUFI11G19210, ORUFI01G00750, ORUFI07G03990, ORUFI03G18490, ORUFI03G28720, ORUFI03G42480, ORUFI07G18290, ORUFI11G22560, ORUFI04G25000, ORUFI06G13570, ORUFI05G06860, ORUFI07G00090, ORUFI06G01090, ORUFI07G11710, ORUFI03G36460, ORUFI02G24120,
ORUFI12G03200, ORUFI08G22510, ORUFI10G04570, ORUFI09G18610, ORUFI02G08910, ORUFI03G39240, ORUFI07G19590, ORUFI07G18550, ORUFI09G02170, ORUFI08G18580, ORUFI02G17990, ORUFI05G22710, ORUFI05G09700, ORUFI06G17510, ORUFI04G07990, ORUFI02G38120, EPlORUG00000001774, ORUFI11G17590, ORUFI10G09050, ORUFI11G03310, ORUFI09G16670, ORUFI07G03320, ORUFI04G14850, ORUFI03G37160, ORUFI03G06760,
ORUFI04G07820, ORUFI10G20210, ORUFI06G07580, ORUFI02G26700, ORUFI02G09300, ORUFI03G17910, ORUFI03G11670, ORUFI10G11770, ORUFI07G19710, ORUFI11G05370, ORUFI05G25730, ORUFI11G06180, ORUFI01G17210, ORUFI11G13520, ORUFI03G29110, ORUFI07G18000, ORUFI08G07550, ORUFI02G16980, ORUFI08G05680, ORUFI10G09500, ORUFI12G19110, ORUFI03G11030, ORUFI08G06120, ORUFI08G02040, ORUFI10G02920,
ORUFI04G25150, ORUFI03G41940, ORUFI03G38440, ORUFI09G13600, ORUFI01G19860, ORUFI09G04940, ORUFI08G24340, ORUFI01G24770, ORUFI01G01280, ORUFI06G14700, ORUFI07G22140, ORUFI05G21720, ORUFI03G36910, ORUFI09G20760, ORUFI12G05310, ORUFI04G08770, ORUFI05G28380, ORUFI01G42990, ORUFI06G17220, ORUFI11G18120, ORUFI09G20480, ORUFI09G02960, ORUFI06G00530, ORUFI01G20370, ORUFI01G06480,
ORUFI06G06920, ORUFI07G01640, ORUFI02G00030, ORUFI03G38970, ORUFI06G27920, ORUFI08G00370, ORUFI07G17650, ORUFI01G33180, ORUFI02G16550, ORUFI01G04410, ORUFI05G10990, ORUFI05G05620, ORUFI03G35590, ORUFI01G43430, ORUFI02G13120, ORUFI07G20120, ORUFI10G02690, ORUFI10G07620, ORUFI09G21200, ORUFI03G40990, ORUFI02G19820, ORUFI01G13920, ORUFI09G17730, ORUFI08G20990, ORUFI11G17550,
ORUFI03G28710, ORUFI01G02860, ORUFI03G20010, ORUFI07G04790, ORUFI11G21920, ORUFI02G13400, ORUFI09G07740, ORUFI07G13600, ORUFI09G01550, ORUFI02G21290, ORUFI11G21930, ORUFI09G06460, ORUFI03G37820, ORUFI04G09760, ORUFI11G13110, ORUFI02G17330, ORUFI06G17920, ORUFI02G16110, ORUFI03G38130, ORUFI11G24540, ORUFI11G15870, ORUFI08G03140, ORUFI12G18320, ORUFI03G07900, ORUFI01G27570,
ORUFI07G06100, ORUFI08G16230, ORUFI01G09550, ORUFI07G22630, ORUFI03G41100, ORUFI04G20240, ORUFI02G40100, ORUFI05G29410, ORUFI10G16550, ORUFI01G10030, ORUFI08G19440, ORUFI01G12720, ORUFI03G34750, ORUFI11G19550, ORUFI07G28240, ORUFI08G11510, ORUFI02G09900, ORUFI07G03300, ORUFI01G26340, ORUFI07G14080, ORUFI04G23560, ORUFI09G18710, ORUFI03G01890, ORUFI08G00760, ORUFI01G23730,
ORUFI03G42750, ORUFI02G16210, ORUFI05G15440, ORUFI03G02560, ORUFI03G20130, ORUFI01G23490, ORUFI08G24600, ORUFI01G12480, ORUFI02G21010, ORUFI02G18350, ORUFI11G05240, ORUFI06G27030, ORUFI02G22770, ORUFI10G14950, ORUFI08G17970, ORUFI07G11000, ORUFI12G15970, ORUFI12G03270, ORUFI10G08250, ORUFI01G22810, ORUFI03G28620, ORUFI05G27190, ORUFI03G28310, ORUFI12G12280, ORUFI06G02470,
ORUFI06G11430, ORUFI03G33380, ORUFI09G16360, ORUFI01G22720, ORUFI08G19920, ORUFI01G27260, ORUFI09G21650, ORUFI01G11400, ORUFI12G20680, ORUFI04G22660, ORUFI07G27090, ORUFI10G08300, ORUFI05G01750, ORUFI03G00650, ORUFI06G06530, ORUFI08G18110, ORUFI01G15170, ORUFI05G27770, ORUFI02G24140, ORUFI11G09510, ORUFI03G14520, ORUFI12G11770, ORUFI08G23200, ORUFI11G24450, ORUFI02G40170,
ORUFI11G02550, ORUFI04G04600, ORUFI05G25450, ORUFI02G33060, ORUFI08G13980, EPlORUG00000002732, ORUFI12G14100, ORUFI01G28990, ORUFI03G15550, EPlORUG00000002351, ORUFI11G20120, ORUFI03G13900, ORUFI05G05190, ORUFI01G45020, ORUFI08G19280, ORUFI05G04430, ORUFI02G25550, ORUFI11G12980, ORUFI04G30050, ORUFI04G32330, ORUFI11G05200, ORUFI11G00110, ORUFI08G11140, ORUFI06G09190, ORUFI07G14250,
ORUFI04G18240, ORUFI04G05420, ORUFI02G34600, ORUFI06G25810, ORUFI02G28350, ORUFI11G22520, ORUFI03G32440, ORUFI09G21090, ORUFI02G23150, ORUFI04G15270, ORUFI03G35420, ORUFI08G02590, ORUFI04G29690, ORUFI01G33650, ORUFI09G01340, ORUFI06G11520, ORUFI10G03600, ORUFI12G19180, ORUFI09G09050, ORUFI03G24270, ORUFI02G01580, ORUFI09G17420, ORUFI05G09940, ORUFI03G05250, ORUFI12G04330,
ORUFI11G25500, ORUFI04G14870, ORUFI07G08660, ORUFI10G06480, ORUFI03G18530, ORUFI12G13360, ORUFI10G16320, ORUFI01G40050, ORUFI05G26840, ORUFI08G26120, ORUFI05G12490, ORUFI06G29710, ORUFI11G25330, ORUFI01G42680, ORUFI05G06190, ORUFI02G23160, ORUFI01G49330, ORUFI03G20060, ORUFI10G12260, ORUFI09G16600, ORUFI01G42240, ORUFI09G11930, ORUFI02G39500, ORUFI11G09640, ORUFI02G20910,
ORUFI11G21200, ORUFI01G10380, ORUFI08G09430, ORUFI04G02580, ORUFI01G16880, ORUFI11G06920, ORUFI12G17060, ORUFI06G12980, ORUFI02G30400, ORUFI02G29200, ORUFI03G23970, ORUFI12G21450, ORUFI01G05330, ORUFI09G03330, ORUFI04G27610, ORUFI04G24290, ORUFI02G18130, ORUFI04G30920, ORUFI04G03140, ORUFI07G00950, ORUFI02G23820, ORUFI08G22520, ORUFI08G03720, ORUFI05G17260, ORUFI11G14670,
ORUFI02G12630, ORUFI06G12760, ORUFI07G24020, ORUFI02G10570, ORUFI07G14860, ORUFI01G33950, ORUFI10G16280, ORUFI06G13600, ORUFI01G33210, ORUFI10G04120, ORUFI09G08020, ORUFI06G27050, ORUFI06G08600, ORUFI04G19980, ORUFI07G16480, ORUFI03G18020, ORUFI06G13820, ORUFI07G13150, ORUFI01G45350, ORUFI06G28210, ORUFI07G09890, ORUFI07G00120, ORUFI01G41750, ORUFI03G33260, ORUFI04G01740,
ORUFI09G15970, ORUFI11G22460, ORUFI08G19220, ORUFI10G12850, ORUFI06G22880, ORUFI11G00350, ORUFI01G48800, ORUFI03G29120, ORUFI08G20140, ORUFI07G11930, ORUFI11G24380, ORUFI09G17860, ORUFI02G35490, ORUFI02G30370, ORUFI02G00280, ORUFI03G42580, ORUFI02G17810, ORUFI02G16890, ORUFI12G17580, ORUFI01G35290, ORUFI06G19210, ORUFI06G28030, ORUFI03G21100, ORUFI01G33150, ORUFI07G24610,
ORUFI08G01980, ORUFI04G16350, ORUFI04G03070, ORUFI04G18250, ORUFI12G19950, ORUFI08G20650, ORUFI02G12400, ORUFI04G07520, ORUFI03G17450, ORUFI12G20220, ORUFI05G07090, ORUFI08G18490, ORUFI02G01140, ORUFI03G36840, ORUFI10G12710, ORUFI09G17070, ORUFI07G07690, ORUFI12G01260, ORUFI12G10760, ORUFI02G06360, ORUFI10G05650, ORUFI04G20220, ORUFI09G18790, ORUFI02G22920, ORUFI11G03610,
ORUFI12G21040, ORUFI03G41030, ORUFI10G00650, ORUFI04G30020, ORUFI08G20730, EPlORUG00000002559, ORUFI12G13060, ORUFI01G48190, ORUFI11G11490, ORUFI02G32350, ORUFI01G10960, ORUFI03G09740, ORUFI04G30110, ORUFI01G37900, ORUFI06G27390, ORUFI03G05340, ORUFI06G01410, ORUFI01G22760, ORUFI08G00870, ORUFI04G16090, ORUFI01G47360, ORUFI03G37640, ORUFI02G10710, ORUFI07G22870, ORUFI02G20170,
ORUFI01G03260, ORUFI08G00130, ORUFI01G20660, ORUFI10G01050, ORUFI01G17980, ORUFI01G06400, ORUFI02G23400, ORUFI10G13050, ORUFI05G04770, ORUFI01G36300, ORUFI03G19470, ORUFI04G04310, ORUFI12G12890, ORUFI06G21380, EPlORUG00000003015, ORUFI01G08290, ORUFI01G11980, ORUFI08G09870, ORUFI08G15860, ORUFI01G22550, ORUFI08G01880, ORUFI05G07180, ORUFI06G23440, ORUFI11G16310, ORUFI05G22550,
ORUFI03G16500, ORUFI09G04380, ORUFI03G18770, ORUFI03G31150, ORUFI09G19780, ORUFI01G12860, ORUFI04G29230, ORUFI09G03620, ORUFI12G16570, ORUFI02G23520, ORUFI12G13400, ORUFI02G36760, ORUFI01G12150, ORUFI10G04080, ORUFI12G10100, ORUFI04G05630, ORUFI04G28560, ORUFI12G21750, ORUFI10G03800, ORUFI04G14640, ORUFI05G00930, ORUFI05G09630, ORUFI08G00270, ORUFI02G34540, ORUFI02G14250,
ORUFI11G03260, ORUFI11G17690, EPlORUG00000002564, ORUFI02G15250, ORUFI05G13260, ORUFI03G18480, ORUFI05G18540, ORUFI09G20090, ORUFI11G02010, ORUFI03G43210, ORUFI03G04260, ORUFI02G31880, EPlORUG00000002920, ORUFI11G21020, EPlORUG00000002430, ORUFI01G48350, ORUFI01G00230, ORUFI09G14340, ORUFI05G22930, ORUFI11G23560, ORUFI04G01830, ORUFI12G12580, ORUFI09G18290, ORUFI11G18030, ORUFI02G05570,
ORUFI08G05430, ORUFI01G06200, ORUFI06G25830, ORUFI02G14350, ORUFI06G20290, ORUFI03G24830, ORUFI03G38340, ORUFI12G20900, ORUFI04G18490, ORUFI08G17740, ORUFI07G00740, ORUFI05G00380, ORUFI02G38060, ORUFI05G25500, ORUFI01G00970, ORUFI06G28060, ORUFI03G35540, ORUFI05G17870, ORUFI06G14150, ORUFI03G32180, ORUFI10G17280, ORUFI07G13560, ORUFI02G05600, ORUFI05G11850, ORUFI01G05960,
ORUFI08G08770, ORUFI02G25880, ORUFI01G08490, ORUFI05G04070, ORUFI02G27830, EPlORUG00000003207, ORUFI10G07970, ORUFI02G28100, ORUFI01G36530, ORUFI08G18100, ORUFI04G09120, ORUFI10G08960, ORUFI05G02900, ORUFI12G15330, ORUFI09G03960, ORUFI04G18310, ORUFI01G32710, ORUFI07G28310, ORUFI01G06950, ORUFI03G30350, ORUFI03G37000, ORUFI04G04950, ORUFI08G16860, ORUFI08G08680, ORUFI01G02310,
ORUFI11G09420, ORUFI03G09240, ORUFI04G17020, ORUFI08G17880, ORUFI01G44340, ORUFI02G34040, ORUFI10G13350, ORUFI05G07530, ORUFI03G37730, ORUFI02G10950, ORUFI01G42040, ORUFI04G12880, ORUFI05G21310, ORUFI02G26470, ORUFI05G28570, ORUFI06G12490, ORUFI10G00050, ORUFI03G28230, ORUFI02G03610, EPlORUG00000000504, ORUFI06G25200, ORUFI06G10880, ORUFI05G01200, ORUFI01G04680, ORUFI04G03520,
ORUFI11G19280, ORUFI05G08130, ORUFI12G19480, ORUFI04G32300, ORUFI10G15120, ORUFI11G16570, ORUFI07G20700, ORUFI01G45530, ORUFI08G20290, ORUFI10G04710, ORUFI07G10190, ORUFI09G18420, ORUFI02G08370, ORUFI02G17200, ORUFI06G28520, ORUFI09G12220, ORUFI02G29820, ORUFI08G02260, ORUFI01G45670, ORUFI05G07720, ORUFI01G23710, ORUFI04G27910, ORUFI08G22480, ORUFI01G39990, ORUFI12G04860
